Streptomycin biosynthesis - Leptospira noguchii
KEGG pathway lno00521
Organism: Leptospira noguchii (Prokaryotes > Bacteria > Spirochaetota > Leptospira)
Derived from the reference map by orthology, which does not show that the pathway is active here.
Class: Metabolism > Biosynthesis of other secondary metabolites

Streptomycin is an aminocyclitol-aminoglycoside antibiotic produced by Streptomyces griseus. Streptomycin consists of aminocyclitol (streptidine), 6-deoxyhexose (streptose), and N-methyl-L-glucosamine moieties, which are formed by independent biosynthetic pathways. All of the moieties are derived from D-glucose. The streptidine moiety is synthesized via myo-inositol, which is then oxidized at C-1 and transaminated to give scyllo-inosamine. After phosphorylation, the compound is transamidinated by arginine. The same procedure is repeated at the C-3 position. The streptose moiety is made from D-glucose via a dTDP-glucose pathway. The exact biosynthetic route for the N-methyl-L-glucosamine moiety is unknown, though the biosynthetic gene cluster have been proposed.

dTDP-L-Rha biosynthesis, Glc-1P => dTDP-L-Rha (module M00793, complete in this genome)
(1) D-Glucose 1-phosphate => dTDP-glucose. dTTP + D-Glucose 1-phosphate <=> Diphosphate + dTDP-glucose (R02328, EC 2.7.7.24). Catalysed by glucose-1-phosphate thymidylyltransferase: rfbA (MAL08_10950), MAL08_14920.
(2) dTDP-glucose => dTDP-4-oxo-6-deoxy-D-glucose. dTDP-glucose <=> dTDP-4-oxo-6-deoxy-D-glucose + H2O (R06513, EC 4.2.1.46). Catalysed by dTDP-glucose 4,6-dehydratase: rfbB (MAL08_10955).
(3) dTDP-4-oxo-6-deoxy-D-glucose <=> dTDP-4-dehydro-beta-L-rhamnose (R06514, EC 5.1.3.13). Catalysed by dTDP-4-dehydrorhamnose 3,5-epimerase: rfbC (MAL08_10965).
(4) dTDP-4-dehydro-beta-L-rhamnose => dTDP-L-rhamnose. dTDP-L-rhamnose + NADP+ <=> dTDP-4-dehydro-beta-L-rhamnose + NADPH + H+ (R02777, EC 1.1.1.133). Catalysed by dTDP-4-dehydrorhamnose reductase: rfbD (MAL08_10960), MAL08_11230.

Further reactions
  D-Glucose 1-phosphate <=> D-Glucose 6-phosphate (R08639, EC 5.4.2.2). Catalysed by phosphoglucomutase: MAL08_09485.
  1D-myo-Inositol 3-phosphate => myo-Inositol. 1D-myo-Inositol 3-phosphate + H2O <=> myo-Inositol + Orthophosphate (R01187, EC 3.1.3.25). Catalysed by myo-inositol-1(or 4)-monophosphatase: MAL08_00155, MAL08_01025, MAL08_09930.
  D-Glucose => D-Glucose 6-phosphate. ATP + D-Glucose <=> ADP + D-Glucose 6-phosphate (R00299, EC 2.7.1.2). Catalysed by glucokinase: MAL08_06925.

Modules complete in this genome
  dTDP-L-Rha biosynthesis, Glc-1P => dTDP-L-Rha (M00793)
